phaeogem Aureococcus anophagefferens, a genome-scale metabolic model of Aureococcus anophagefferens: subsystems with one or two reactions (part 6 of 8)

L-dopa degradation
- S-adenosyl-L-methionine + L-dopa → 3-O-methyldopa + S-adenosyl-L-homocysteine + H+ in the cytosol. L-dopa O-methyltransferase, encoded by EGB06791.

peptidoglycan biosynthesis III (mycobacteria)
- UDP-N-acetyl-α-D-muramoyl-L-alanyl-γ-D-glutamyl-meso-2,6-diaminopimeloyl-D-alanyl-D-alanine + trans,octacis-decaprenyl phosphate → Mur2Ac(oyl-L-Ala-γ-D-Glu-DAP-D-Ala-D-Ala)-PP-Dec + UMP in the cytosol. RXN-11028, encoded by (EGB05877) or (EGB02316).

4-hydroxycoumarin and dicoumarol biosynthesis
- salicyl-CoA + malonyl-CoA + H+ → 4-hydroxycoumarin + 2 CoA + CO2 in the cytosol. RXN-11171, encoded by EGB09027.
- 2 4-hydroxycoumarin + formaldehyde → dicoumarol + H2O in the cytosol. RXN-13647, no gene assigned.

thymine degradation
- 5,6-dihydrothymine + H2O ⇌ 3-(carbamoylamino)-2-methylpropanoate + H+ in the cytosol. 5,6-Dihydrothymine amidohydrolase, encoded by (EGB04835 and EGB10432) or (EGB04437).
- 3-(carbamoylamino)-2-methylpropanoate + H2O + 2 H+ → (R)-3-amino-2-methylpropanoate + ammonium + CO2 in the cytosol. 3-Ureidoisobutyrate amidohydrolase, encoded by EGB02606 and EGB11480 and EGB03172.

homocarnosine biosynthesis
- 4-aminobutanoate + L-histidine + ATP → H+ + homocarnosine + ADP + phosphate in the cytosol. L-histidine:4-aminobutanoate ligase (ADP-forming), encoded by (EGB07363) or (EGB04900) or (EGB08118).

caffeoylglucarate biosynthesis
- trans-caffeate + CoA + ATP → (E)-caffeoyl-CoA + AMP + diphosphate in the cytosol. 3,4-Dihydroxy-trans-cinnamate:CoA ligase (AMP-forming), encoded by EGB10643.

trans-caffeate degradation (aerobic)
- trans-caffeate + CoA + ATP → (E)-caffeoyl-CoA + AMP + diphosphate in the cytosol. 3,4-Dihydroxy-trans-cinnamate:CoA ligase (AMP-forming), encoded by EGB10643.

suberin monomers biosynthesis
- trans-caffeate + CoA + ATP → (E)-caffeoyl-CoA + AMP + diphosphate in the cytosol. 3,4-Dihydroxy-trans-cinnamate:CoA ligase (AMP-forming), encoded by EGB10643.

pyridoxal 5'-phosphate biosynthesis II
- aldehydo-D-ribose 5-phosphate + D-glyceraldehyde 3-phosphate + L-glutamine → pyridoxal 5'-phosphate + L-glutamate + phosphate + 3 H2O + H+ in the cytosol. D-ribose 5-phosphate,D-glyceraldehyde 3-phosphate pyridoxal 5'-phosphate-lyase, encoded by (EGB03070) or (EGB08797) or (EGB03978 and EGB08797).

peptidoglycan biosynthesis V (beta-lactam resistance)
- UDP-N-acetyl-α-D-muramoyl-L-alanyl-γ-D-glutamyl-L-lysyl-D-alanine + di-trans,octa-cis-undecaprenyl phosphate → Und-PP-Mur2Ac-L-Ala-γ-D-Glu-L-Lys-D-Ala + UMP in the cytosol. RXN-11347, encoded by (EGB02316) or (EGB05877).

ceramide degradation
- a ceramide + H2O → a fatty acid + a sphingoid base in the cytosol. RXN-11375, encoded by EGB07256.
- a sphingoid base + ATP → a sphingoid 1-phosphate + ADP + H+ in the cytosol. ATP:sphinganine 1-phosphotransferase, encoded by (EGB09658) or (EGB11180).

phloridzin biosynthesis
- dihydro-4-coumaroyl-CoA + 3 malonyl-CoA + 3 H+ → phloretin + 4 CoA + 3 CO2 in the cytosol. RXN-11468, encoded by EGB09027.

8-amino-7-oxononanoate biosynthesis IV
- a pimeloyl-[acp] + L-alanine + H+ → (8S)-8-amino-7-oxononanoate + CO2 + a soluble [acyl-carrier protein] in the cytosol. RXN-11484, encoded by (EGB12825) or (EGB04861) or (EGB04605) or (EGB09025).

8-amino-7-oxononanoate biosynthesis II
- a pimeloyl-[acp] + L-alanine + H+ → (8S)-8-amino-7-oxononanoate + CO2 + a soluble [acyl-carrier protein] in the cytosol. RXN-11484, encoded by (EGB12825) or (EGB04861) or (EGB04605) or (EGB09025).

gibberellin inactivation I (2beta-hydroxylation)
- gibberellin A1 + 2-oxoglutarate + dioxygen → gibberellin A8 + succinate + CO2 in the cytosol. (Gibberellin-1),2-oxoglutarate:oxygen oxidoreductase, encoded by EGB08530.

flexixanthin biosynthesis
- rhodopin + an oxidized electron carrier → 3,4-didehydrorhodopin + a reduced two electron carrier in the cytosol. 1-hydroxy-1,2-dihydrolycopene:acceptor oxidoreductase, encoded by EGB07295.
- 3,4-didehydrorhodopin → myxocoxanthin in the cytosol. RXN-19178, encoded by EGB09881.

spirilloxanthin and 2,2'-diketo-spirilloxanthin biosynthesis
- rhodopin + an oxidized electron carrier → 3,4-didehydrorhodopin + a reduced two electron carrier in the cytosol. 1-hydroxy-1,2-dihydrolycopene:acceptor oxidoreductase, encoded by EGB07295.

arachidonate biosynthesis I (6-desaturase, lower eukaryotes)
- a [glycerolipid]-linoleate + dioxygen + 2 a ferrocytochrome b5 + 2 H+ → a [glycerolipid]-γ-linolenate + 2 a ferricytochrome b5 + 2 H2O in the cytosol. RXN-11680, encoded by (EGB07085) or (EGB08313 and EGB03053) or (EGB10307 and EGB06130) or (EGB06465).

3-sulfopropanediol degradation
- (2R)-3-sulfopropanediol + 2 NAD+ + H2O → (2R)-3-sulfolactate + 2 NADH + 3 H+ in the cytosol. (R)-2,3-dihydroxypropane-1-sulfonate:NAD+ 3-oxidoreductase, encoded by EGB10854.

sulfolactate degradation III
- L-cysteate + 2-oxoglutarate ⇌ 3-sulfopyruvate + L-glutamate in the cytosol. L-Cysteate:2-oxoglutarate aminotransferase, encoded by (EGB11959 and EGB07739 and EGB08087) or (EGB12283) or (EGB11177) or (EGB08094) or (EGB11995).

coenzyme M biosynthesis II
- L-cysteate + 2-oxoglutarate ⇌ 3-sulfopyruvate + L-glutamate in the cytosol. L-Cysteate:2-oxoglutarate aminotransferase, encoded by (EGB11959 and EGB07739 and EGB08087) or (EGB12283) or (EGB11177) or (EGB08094) or (EGB11995).

juvenile hormone III biosynthesis I
- (2E,6E)-farnesyl diphosphate + H2O → H+ + (2E,6E)-farnesyl phosphate + phosphate in the cytosol. farnesyl diphosphate phosphatase, encoded by EGB04445.

spermine and spermidine degradation III
- spermine + dioxygen + H2O → spermidine + 3-aminopropanal + hydrogen peroxide in the cytosol. poylamine oxidase, encoded by (EGB06842) or (EGB10310).
- spermidine + dioxygen + H2O → putrescine + 3-aminopropanal + hydrogen peroxide in the cytosol. AtPAO3, encoded by EGB06842.

lacto-series glycosphingolipids biosynthesis
- UDP-α-D-galactose + a β-D-glucosyl-N-acylsphingosine → a lactosylceramide + H+ + UDP in the cytosol. 1-4 galactosyltransferase, encoded by EGB09012.

globo-series glycosphingolipids biosynthesis
- UDP-α-D-galactose + a β-D-glucosyl-N-acylsphingosine → a lactosylceramide + H+ + UDP in the cytosol. 1-4 galactosyltransferase, encoded by EGB09012.
- CMP-N-acetyl-β-neuraminate + SSEA-3 → SSEA-4 + CMP + H+ in the cytosol. RXN-18299, encoded by EGB03573 and EGB06163.

ganglio-series glycosphingolipids biosynthesis
- UDP-α-D-galactose + a β-D-glucosyl-N-acylsphingosine → a lactosylceramide + H+ + UDP in the cytosol. 1-4 galactosyltransferase, encoded by EGB09012.
- CMP-N-acetyl-β-neuraminate + a ganglioside GA1 → CMP + H+ + a ganglioside GM1b in the cytosol. RXN-18287, encoded by EGB03573 and EGB06163.

neolacto-series glycosphingolipids biosynthesis
- UDP-α-D-galactose + a β-D-glucosyl-N-acylsphingosine → a lactosylceramide + H+ + UDP in the cytosol. 1-4 galactosyltransferase, encoded by EGB09012.

solasodine glycosylation
- UDP-α-D-glucose + solasodine → UDP + solasodine 3-O-β-D-glucoside + H+ in the cytosol. UDP-glucose:sterol 3-O-beta-D-glucosyltransferase, encoded by EGB10567 and EGB10671.

sulfoacetaldehyde degradation III
- sulfoacetaldehyde + NADPH + H+ → isethionate + NADP+ in the cytosol. rxn06187, encoded by EGB10078.

rhamnogalacturonan type I degradation II (bacteria)
- a rhamnogalacturonan type I + H2O → [rhamnogalacturonan I oligosaccharide]-α-L-rhamnose + 4-deoxy-4,5-unsaturated α-D-galactopyranosyluronate-[rhamnogalacturonan I oligosaccharide] in the cytosol. RG-lyase, encoded by (EGB12235) or (EGB05978).

4,4'-diapolycopenedioate biosynthesis
- 4,4'-diapolycopen-4,4'-dial + 2 H2O + 2 an oxidized electron carrier → 4,4'-diapolycopenedioate + 2 a reduced two electron carrier + 2 H+ in the cytosol. 4,4'-diapolycopenedial dehydrogenase, encoded by EGB04873 and EGB02907.

sulfoquinovosyl diacylglycerol biosynthesis
- UDP-α-D-glucose + sulfite + H+ → UDP-α-D-sulfoquinovopyranose + H2O in the cytosol. UDP-6-sulfo-6-deoxyglucose sulfohydrolase, encoded by (EGB07309) or (EGB05064).

CMP-legionaminate biosynthesis II
- 2,4-diacetamido-2,4,6-trideoxy-α-D-mannopyranose + phosphoenolpyruvate + H2O → 5,7-diacetamido-3,5,7,9-tetradeoxy-D-glycero-D-galacto-nonulopyranosonate + phosphate in the cytosol. legionaminate synthase, encoded by EGB05644.

galactolipid biosynthesis II
- UDP-α-D-galactose + a 1,2-diacyl-3-O-(β-D-galactopyranosyl)-sn-glycerol → H+ + an α,β-digalactosyldiacylglycerol + UDP in the cytosol. DGD1, encoded by EGB03954 and EGB10201.

carotenoid cleavage
- all-trans-10'-apo-β-carotenal + dioxygen → 13-apo-β-carotenone + (2E,4E,6E)-4-methylocta-2,4,6-trienedial in the cytosol. all-trans-β-apo-10'-carotenal 13,14-cleaving dioxygenase, encoded by (EGB08270) or (EGB12389) or (EGB12617).

L-ascorbate degradation II (bacterial, aerobic)
- 2 L-ascorbate + hydrogen peroxide → L-ascorbate + dehydroascorbate + 2 H2O in the cytosol. L-Ascorbate:hydrogen-peroxide oxidoreductase, encoded by EGB09787.
- dehydroascorbate + H2O → 2,3-didehydro-L-gulonate in the cytosol. L-Dehydroascorbate lactonohydrolase, no gene assigned.

two-component alkanesulfonate monooxygenase
- FMN + NADPH + 2 H+ → FMNH2 + NADP+ in the cytosol. FMNH2:NADP+ oxidoreductase, encoded by (EGB06295) or (EGB10994).

tRNA-uridine 2-thiolation (cytoplasmic)
- S-adenosyl-L-methionine + a carboxymethyluridine34 in tRNA → a 5-(2-methoxy-2-oxoethyl)uridine34 in tRNA + S-adenosyl-L-homocysteine in the cytosol. ABH8, encoded by (EGB08850) or (EGB04949).

methylthiopropanoate degradation I (cleavage)
- 3-(methylsulfanyl)propanoate + CoA + ATP → 3-(methylsulfanyl)propanoyl-CoA + AMP + diphosphate in the cytosol. 3-methylmercaptopropionyl-CoA ligase, encoded by EGB04564.

retinol biosynthesis
- an all-trans-retinyl ester + H2O → all-trans-retinol + a fatty acid + H+ in the cytosol. all-trans retinyl-ester hydrolase, encoded by EGB06238 and EGB03211.

retinoate biosynthesis I
- an all-trans retinol-[cellular-retinol-binding-protein] + NAD+ → an all-trans retinal-[cellular-retinol-binding-protein] + NADH + H+ in the cytosol. MDR, encoded by EGB09365.

L-alanine biosynthesis III
- L-cysteine + an unsulfurated → L-alanine + a sulfurated in the cytosol. IscS, encoded by (EGB11966) or (EGB11806) or (EGB13199) or (EGB07542) or (EGB03195) or (EGB09750).

thiamine diphosphate biosynthesis II (Bacillus)
- 2-(2-carboxy-4-methylthiazol-5-yl)ethyl phosphate + 4-amino-2-methyl-5-(diphosphooxymethyl)pyrimidine + 2 H+ → thiamine phosphate + CO2 + diphosphate in the cytosol. 2-methyl-4-amino-5-hydroxymethylpyrimidine-diphosphate:2-(2-carboxy-4-methylthiazol-5-yl)ethyl phosphate 2-methyl-4-aminopyrimidine-5-methenyltransferase, encoded by (EGB07533) or (EGB06309).

thiamine diphosphate biosynthesis I (E. coli)
- 2-[(2R,5Z)-2-carboxy-4-methylthiazol-5(2H)-ylidene]ethyl phosphate + 4-amino-2-methyl-5-(diphosphooxymethyl)pyrimidine + 2 H+ → thiamine phosphate + CO2 + diphosphate in the cytosol. thiamin phosphate synthase, encoded by (EGB07533) or (EGB06309).

base-degraded thiamine salvage
- aminomethylpyrimidine + H2O → 4-amino-2-methyl-5-pyrimidinemethanol + ammonium in the cytosol. 4-amino-5-aminomethyl-2-methylpyrimidine aminohydrolase, encoded by (EGB07533 and EGB06309) or (EGB02605).

long chain fatty acid ester synthesis (engineered)
- a long-chain fatty acid + CoA + ATP → a long-chain fatty acyl-CoA + diphosphate + AMP in the cytosol. Palmitate:CoA ligase (AMP-forming), encoded by (EGB10643) or (EGB11359) or (EGB05917) or (EGB05536) or (EGB09849) or (EGB08470 and EGB07284) or (EGB10764 and EGB07174) or (EGB02998 and EGB10668) or (EGB12678 and EGB08699 and EGB04449 and EGB12395 and EGB12876 and EGB06176) or (EGB07284) or (EGB08470).
- a long-chain fatty acyl-CoA + ethanol → a long-chain acyl ethyl ester + CoA in the cytosol. ethanol—long-chain acyl CoA acyltransferase, encoded by EGB03957.

selenate reduction
- ATP + H+ + selenate → adenosine 5'-phosphoselenate + diphosphate in the cytosol. ATP:sulfate adenylyltransferase, encoded by (EGB12470) or (EGB06400) or (EGB10351).

lipoate salvage II
- a [lipoyl-carrier protein]-N6-[(R)-lipoyl]-L-lysine + H2O → a [lipoyl-carrier protein]-L-lysine + (R)-lipoate in the cytosol. lipoamidase, encoded by EGB04407.

lipoate biosynthesis and incorporation III (Bacillus)
- [glycine cleavage system lipoyl-carrier protein]-L-lysine + an octanoyl-[acp] → a [glycine-cleavage complex H protein] N6-octanoyl-L-lysine + a soluble [acyl-carrier protein] + H+ in the cytosol. octanoyl:GcvH transferase, encoded by (EGB02577 and EGB06409) or (EGB08832) or (EGB09621) or (EGB05171) or (EGB08221) or (EGB08348).
- 2 S-adenosyl-L-methionine + a [lipoyl-carrier protein] N6-octanoyl-L-lysine + an [Fe-S] cluster scaffold protein carrying a [4Fe-4S]+2 cluster + 6 H+ + 2 a reduced ferredoxin [iron-sulfur] cluster → a [lipoyl-carrier protein]-N6-[(R)-dihydrolipoyl]-L-lysine + 2 5'-deoxyadenosine + 2 L-methionine + an [Fe-S] cluster scaffold protein + 2 S2- + 4 Fe2+ + 2 an oxidized ferredoxin [iron-sulfur] cluster in the cytosol. LS, encoded by (EGB07094) or (EGB02577 and EGB06409) or (EGB08327) or (EGB10230) or (EGB07037) or (EGB09621).

jasmonic acid biosynthesis
- dioxygen + α-linolenate → 13(S)-HPOTE in the cytosol. rxn07659, encoded by (EGB11045) or (EGB09390).
- (+)-7-epi-jasmonate ⇌ (-)-jasmonate in the cytosol. RXN-745, no gene assigned.

alkane biosynthesis I
- a long-chain fatty aldehyde + dioxygen + 2 NADPH + H+ → a long-chain alkane + formate + H2O + 2 NADP+ in the cytosol. RXN-13262, encoded by EGB10285.

N1-methyl-N3-aminocarboxypropyl-pseudouridine-modified rRNA biosynthesis
- S-adenosyl-L-methionine + a 18S rRNA pseudouridine → S-adenosyl-L-homocysteine + an 18S rRNA N1-methylpseudouridine + H+ in the cytosol. 18S rRNA (pseudouridine1191-N1)-methyltransferase, encoded by EGB04839 and EGB02628.

violacein biosynthesis
- protoviolaceinate + dioxygen + NAD(P)H + H+ → violaceinate + NAD(P)+ + H2O in the cytosol. violaceinate synthase, encoded by EGB06634.
- protodeoxyviolaceinate + dioxygen + NAD(P)H + H+ → deoxyviolaceinate + NAD(P)+ + H2O in the cytosol. deoxyviolaceinate synthase, encoded by EGB06634.

icosapentaenoate biosynthesis II (6-desaturase, mammals)
- α-linolenoyl-CoA + dioxygen + 2 a ferrocytochrome b5 + 2 H+ → stearidonoyl-CoA + 2 H2O + 2 a ferricytochrome b5 in the cytosol. α-linolenoyl-CoA Δ6-desaturase, encoded by EGB08313 and EGB03053.

5-deoxystrigol biosynthesis
- 9-cis-10'-apo-β-carotenal + 2 dioxygen → carlactone + (2E,4E,6E)-7-hydroxy-4-methylhepta-2,4,6-trienal in the cytosol. 9-cis-10'-apo-beta-carotenal cleavage dioxygenase, encoded by (EGB08270) or (EGB12389) or (EGB12617).

quercetin glucoside degradation (Allium)
- quercetin 4'-O-β-D-glucoside + H2O → quercetin + D-glucopyranose in the cytosol. RXN-13785, encoded by (EGB09776) or (EGB11264).

phosphatidylethanolamine biosynthesis III
- a phosphatidylethanolamine + L-serine ⇌ a phosphatidylserine + ethanolamine in the cytosol. L-1-phosphatidylethanolamine:L-serine phosphatidyltransferase, encoded by (EGB08445) or (EGB11359).

phosphatidylserine biosynthesis II
- a phosphatidylethanolamine + L-serine ⇌ a phosphatidylserine + ethanolamine in the cytosol. L-1-phosphatidylethanolamine:L-serine phosphatidyltransferase, encoded by (EGB08445) or (EGB11359).

pinolenate and coniferonate biosynthesis
- a [glycerolipid]-α-linolenate + 2 a ferrocytochrome b5 + dioxygen + 2 H+ → a [glycerolipid]-coniferonate + 2 a ferricytochrome b5 + 2 H2O in the cytosol. RXN-13857, encoded by EGB09983.
- a [glycerolipid]-linoleate + 2 a ferrocytochrome b5 + dioxygen + 2 H+ → a [glycerolipid]-pinolenate + 2 a ferricytochrome b5 + 2 H2O in the cytosol. RXN-13858, encoded by EGB09983.

7-dehydroporiferasterol biosynthesis
- 2 H+ + 22-dihydrochondrillasterol + dioxygen + 2 a ferrocytochrome b5 → porifersta-5,7-dienol + 2 H2O + 2 a ferricytochrome b5 in the cytosol. RXN-13892, encoded by (EGB02317) or (EGB07706) or (EGB07166) or (EGB01722 and EGB11965).

L-phenylalanine degradation V
- L-phenylalanine + an N10-formyltetrahydrofolate + dioxygen → 4a-hydroxy-N10-formyltetrahydrofolate + L-tyrosine in the cytosol. RXN-13907, encoded by EGB08523.
- 4a-hydroxy-N10-formyltetrahydrofolate → an N10-formyl-7,8-dihydrofolate + H2O in the cytosol. RXN-13908, encoded by (EGB12636) or (EGB08523).

tunicamycin biosynthesis
- UMP + H2O → uridine + phosphate in the cytosol. Uridine 5'-monophosphate phosphohydrolase, encoded by (EGB06878) or (EGB02344) or (EGB12638) or (EGB11922) or (EGB11510) or (EGB13031) or (EGB12950) or (EGB07056).

indole-3-acetate biosynthesis V (bacteria and fungi)
- (indol-3-yl)acetonitrile + 2 H2O → (indol-3-yl)acetate + ammonium in the cytosol. 3-Indoleacetonitrile aminohydrolase, encoded by (EGB02606 and EGB11480 and EGB03172) or (EGB07482 and EGB06207).

indole glucosinolate activation (herbivore attack)
- (indol-3-yl)acetonitrile + 2 H2O → (indol-3-yl)acetate + ammonium in the cytosol. 3-Indoleacetonitrile aminohydrolase, encoded by (EGB02606 and EGB11480 and EGB03172) or (EGB07482 and EGB06207).

ethylene biosynthesis II (microbes)
- H+ + H2O + (S)-1-pyrroline-5-carboxylate ⇌ L-glutamate-5-semialdehyde in the cytosol. L-glutamate 5-semialdehyde dehydratase (spontaneous), no gene assigned.
- L-glutamate-5-semialdehyde + H2O + NAD+ → L-glutamate + NADH + 2 H+ in the cytosol. L-Glutamate 5-semialdehyde:NAD+ oxidoreductase, encoded by (EGB12381) or (EGB12241).

ginkgotoxin biosynthesis
- pyridoxine 5'-phosphate + H2O → pyridoxine + phosphate in the cytosol. pyridoxine-5'-phosphate phosphohydrolase, encoded by EGB10524.

tetrahydropteridine recycling
- a 4a-hydroxytetrahydropteridine → a 6,7-dihydropteridine + H2O in the cytosol. L-Phenylalanine,tetrahydrobiopterin:oxygen oxidoreductase, encoded by (EGB12636) or (EGB08523).

5'-deoxyadenosine degradation I
- 5'-deoxyadenosine + phosphate → 5-deoxy-α-D-ribose 1-phosphate + adenine in the cytosol. RXN-14304, encoded by EGB11209.
- 5-deoxy-α-D-ribose 1-phosphate ⇌ 5-deoxy-D-ribulose 1-phosphate in the cytosol. RXN-21315, encoded by EGB06174.

[2Fe-2S] iron-sulfur cluster biosynthesis
- L-cysteine + a [cysteine desulfurase]-S-sulfanyl-[disordered-form scaffold protein] complex → L-alanine + an S-sulfanyl-[cysteine desulfurase]-S-sulfanyl-[disordered-form scaffold protein] complex in the cytosol. RXN-14385, encoded by (EGB11966) or (EGB07542) or (EGB13199) or (EGB03195) or (EGB09750) or (EGB11806).
- L-cysteine + an [L-cysteine desulfurase] → L-alanine + an S-sulfanyl-[L-cysteine desulfurase] in the cytosol. IscS, encoded by (EGB11966) or (EGB13199) or (EGB07542) or (EGB09750) or (EGB11806) or (EGB03195).

trans-4-hydroxy-L-proline degradation I
- trans-4-hydroxy-L-proline + an electron-transfer quinone → (3R,5S)-3-hydroxy-1-pyrroline-5-carboxylate + H+ + an electron-transfer quinol in the cytosol. RXN66-545, encoded by EGB13189.
- (3R,5S)-3-hydroxy-1-pyrroline-5-carboxylate + H2O + H+ ⇌ L-4-hydroxyglutamate semialdehyde in the cytosol. L-1-Pyrroline-3-hydroxy-5-carboxylate spontaneous conversion to L-4-Hydroxyglutamate semialdehyde, mitochondrial, no gene assigned.

methylwyosine biosynthesis
- S-adenosyl-L-methionine + guanine37 in tRNAPhe → an N1-methylguanine37 in tRNAPhe + S-adenosyl-L-homocysteine + H+ in the cytosol. RXN-14517, encoded by (EGB10362) or (EGB08824).
- S-adenosyl-L-methionine + an N1-methylguanine37 in tRNAPhe + pyruvate → 4-demethylwyosine37 in tRNAPhe + L-methionine + 5'-deoxyadenosine + CO2 + H2O in the cytosol. RXN-14516, encoded by EGB11023.

wybutosine biosynthesis
- S-adenosyl-L-methionine + 7-[(3S)-(3-amino-3-carboxypropyl)]-wyosine37 in tRNAPhe → 7-[(3S)-4-methoxy-(3-amino-3-carboxypropyl)]-wyosine37 in tRNAPhe + S-adenosyl-L-homocysteine in the cytosol. RXN-14528, encoded by EGB13056.
- S-adenosyl-L-methionine + 7-[(3S)-4-methoxy-(3-amino-3-carboxypropyl)]-wyosine37 in tRNAPhe + CO2 → wybutosine37 in tRNAPhe + S-adenosyl-L-homocysteine + 2 H+ in the cytosol. RXN-14520, encoded by EGB13056.

Escherichia coli serotype O:86 O antigen biosynthesis
- UDP-α-D-galactose + α-D-GalNAc-(1→3)-α-D-GalNAc-PP-Und → β-D-Gal-(1→3)-α-D-GalNAc-(1→3)-α-D-GalNAc-PP-Und + UDP + H+ in the cytosol. RXN-14561, encoded by (EGB07938) or (EGB12907) or (EGB07051) or (EGB07412).

Escherichia coli serotype O:127 O antigen biosynthesis
- UDP-α-D-galactose + α-D-GalNAc-(1→3)-α-D-GalNAc-PP-Und → β-D-Gal-(1→3)-α-D-GalNAc-(1→3)-α-D-GalNAc-PP-Und + UDP + H+ in the cytosol. RXN-14561, encoded by (EGB07938) or (EGB12907) or (EGB07051) or (EGB07412).

N6-L-threonylcarbamoyladenosine37-modified tRNA biosynthesis
- L-threonine + hydrogencarbonate + ATP ⇌ (L-threonylcarbamoyl)adenylate + H2O + diphosphate in the cytosol. ATP:L-threonyl,bicarbonate adenylyltransferase, encoded by EGB04634.
- (L-threonylcarbamoyl)adenylate + an adenine37 in tRNA → an N6-L-threonylcarbamoyladenine37 in tRNA + AMP + H+ in the cytosol. RXN-14570, encoded by (EGB03173) or (EGB06528) or (EGB06444) or (EGB04976).

L-lysine degradation IV
- glutarate semialdehyde + NADP+ + H2O → glutarate + NADPH + 2 H+ in the cytosol. RXN-8182, encoded by (EGB02846 and EGB04962 and EGB03191) or (EGB08292) or (EGB03697).
- succinyl-CoA + glutarate ⇌ succinate + glutaryl-CoA in the cytosol. RXN-14724, encoded by EGB05836.

L-lysine degradation X
- glutarate semialdehyde + NADP+ + H2O → glutarate + NADPH + 2 H+ in the cytosol. RXN-8182, encoded by (EGB02846 and EGB04962 and EGB03191) or (EGB08292) or (EGB03697).
- succinyl-CoA + glutarate ⇌ succinate + glutaryl-CoA in the cytosol. RXN-14724, encoded by EGB05836.

D-galacturonate degradation IV
- D-galactopyranuronate ⇌ aldehydo-D-galacturonate in the cytosol. RXN-14753, no gene assigned.

L-ascorbate biosynthesis V (euglena, D-galacturonate pathway)
- D-galactopyranuronate ⇌ aldehydo-D-galacturonate in the cytosol. RXN-14753, no gene assigned.
- UDP-α-D-glucuronate ⇌ UDP-α-D-galacturonate in the cytosol. UDPglucuronate 4-epimerase, encoded by (EGB12051 and EGB12670 and EGB04994) or (EGB10623 and EGB07474).

lincomycin A biosynthesis
- keto-D-fructose 6-phosphate ⇌ β-D-fructofuranose 6-phosphate in the cytosol. RXN-14812, no gene assigned.

(5R)-carbapenem carboxylate biosynthesis
- an electron-transfer quinone + L-proline → an electron-transfer quinol + H+ + (S)-1-pyrroline-5-carboxylate in the cytosol. RXN-14903, encoded by EGB13189 and EGB08665.

butanol and isobutanol biosynthesis (engineered)
- 3-ethylmalate + NAD+ → 2-oxovalerate + CO2 + NADH in the cytosol. RXN-14986, encoded by EGB13052.

phospholipid remodeling (phosphatidate, yeast)
- oleoyl-CoA + 1-oleoyl-sn-glycerol 3-phosphate → bisoleoyl phosphatidate + CoA in the cytosol. RXN-15043, encoded by (EGB06932) or (EGB05322) or (EGB10684) or (EGB12260) or (EGB06191) or (EGB02986) or (EGB07240) or (EGB10013) or (EGB07211) or (EGB05516).
- bisoleoyl phosphatidate + H2O → 1-oleoyl-sn-glycerol 3-phosphate + oleate + H+ in the cytosol. phospholipase A2, encoded by (EGB10450) or (EGB03141) or (EGB06932) or (EGB11819) or (EGB12495) or (EGB09208) or (EGB07899 and EGB09605) or (EGB11058 and EGB11346) or (EGB11810) or (EGB10684) or (EGB07915) or (EGB02867) or (EGB07008) or (EGB02829) or (EGB05516).

bombykol biosynthesis
- 2 a ferrocytochrome b5 + dioxygen + 2 H+ + palmitoyl-CoA → (11Z)-hexadecenoyl-CoA + 2 a ferricytochrome b5 + 2 H2O in the cytosol. palmitoyl-CoA Z11-desaturase, encoded by EGB09983.

L-methionine degradation II
- (2Z)-2-aminobut-2-enoate → 2-iminobutanoate in the cytosol. RXN-15121, no gene assigned.
- 2-iminobutanoate + H2O + H+ → 2-oxobutanoate + ammonium in the cytosol. RXN-15123, encoded by (EGB10660) or (EGB06703) or (EGB11864).

L-threonine degradation I
- (2Z)-2-aminobut-2-enoate → 2-iminobutanoate in the cytosol. RXN-15121, no gene assigned.
- 2-iminobutanoate + H2O + H+ → 2-oxobutanoate + ammonium in the cytosol. RXN-15123, encoded by (EGB10660) or (EGB06703) or (EGB11864).

hypoglycin biosynthesis
- (2Z)-2-aminobut-2-enoate → 2-iminobutanoate in the cytosol. RXN-15121, no gene assigned.
- 2-iminobutanoate + H2O + H+ → 2-oxobutanoate + ammonium in the cytosol. RXN-15123, encoded by (EGB10660) or (EGB06703) or (EGB11864).

felinine and 3-methyl-3-sulfanylbutan-1-ol biosynthesis
- 2-aminoprop-2-enoate → 2-iminopropanoate in the cytosol. RXN-15124, no gene assigned.
- 2-iminopropanoate + H2O → pyruvate + ammonium in the cytosol. RXN-15127, encoded by (EGB10660) or (EGB06703) or (EGB11864).

L-serine degradation
- 2-aminoprop-2-enoate → 2-iminopropanoate in the cytosol. RXN-15124, no gene assigned.
- 2-iminopropanoate + H2O → pyruvate + ammonium in the cytosol. RXN-15127, encoded by (EGB10660) or (EGB06703) or (EGB11864).

D-serine degradation
- 2-aminoprop-2-enoate → 2-iminopropanoate in the cytosol. RXN-15124, no gene assigned.
- 2-iminopropanoate + H2O → pyruvate + ammonium in the cytosol. RXN-15127, encoded by (EGB10660) or (EGB06703) or (EGB11864).

L-cysteine degradation II
- 2-aminoprop-2-enoate → 2-iminopropanoate in the cytosol. RXN-15124, no gene assigned.
- 2-iminopropanoate + H2O → pyruvate + ammonium in the cytosol. RXN-15127, encoded by (EGB10660) or (EGB06703) or (EGB11864).

L-tryptophan degradation II (via pyruvate)
- 2-aminoprop-2-enoate → 2-iminopropanoate in the cytosol. RXN-15124, no gene assigned.
- 2-iminopropanoate + H2O → pyruvate + ammonium in the cytosol. RXN-15127, encoded by (EGB10660) or (EGB06703) or (EGB11864).

L-cysteine biosynthesis III (from L-homocysteine)
- L-cystathionine + H2O → L-cysteine + 2-oxobutanoate + ammonium in the cytosol. cystathionine gamma-lyase, encoded by (EGB12821) or (EGB13199) or (EGB11966) or (EGB10251) or (EGB03892) or (EGB07525).

sterol:steryl ester interconversion (yeast)
- lanosteryl oleate + H2O → lanosterol + oleate + H+ in the cytosol. lanosterol esterase, encoded by (EGB12146) or (EGB05516).
- ergosteryl oleate + H2O → ergosterol + oleate + H+ in the cytosol. ergosterol esterase, encoded by (EGB12146) or (EGB05516).

tropane alkaloids biosynthesis
- L-tyrosine + 3-phenyl-2-oxopropanoate ⇌ 3-(4-hydroxyphenyl)pyruvate + L-phenylalanine in the cytosol. Aminotransferase, encoded by EGB10649 and EGB05041 and EGB03055.
- tropine + NADP+ ⇌ tropinone + NADPH + H+ in the cytosol. pseudotropine:NADP+ 3-oxidoreductase, encoded by (EGB07392) or (EGB02265) or (EGB11843) or (EGB02301).

protein O-[N-acetyl]-glucosylation
- UDP-N-acetyl-α-D-glucosamine + a [protein]-(L-serine/L-threonine) → UDP + a [protein] N-acetyl-β-D-glucosaminy-(L-serine/L-threonine) + H+ in the cytosol. RXN-15205, encoded by (EGB05183 and EGB08316 and EGB03789) or (EGB06956) or (EGB06324) or (EGB12710) or (EGB08990) or (EGB03583) or (EGB03749) or (EGB12657).

sphingolipid biosynthesis (mammals)
- a sphingosine ceramide + a phosphatidylcholine → an N-acyl-sphingosylphosphorylcholine + a 1,2-diacyl-sn-glycerol in the cytosol. ceramide:phosphatidylcholine cholinephosphotransferase, encoded by EGB05207.
- an N-acyl-sphingosylphosphorylcholine + H2O → a sphingosine ceramide + phosphocholine + H+ in the cytosol. Sphingomyelin cholinephosphohydrolase, encoded by EGB06038.

sphingomyelin metabolism
- a sphingosine ceramide + a phosphatidylcholine → an N-acyl-sphingosylphosphorylcholine + a 1,2-diacyl-sn-glycerol in the cytosol. ceramide:phosphatidylcholine cholinephosphotransferase, encoded by EGB05207.
- an N-acyl-sphingosylphosphorylcholine + H2O → a sphingosine ceramide + phosphocholine + H+ in the cytosol. Sphingomyelin cholinephosphohydrolase, encoded by EGB06038.

luteolin triglucuronide degradation
- luteolin 7-O-[β-D-glucosyluronate-(1,2)-β-D-glucosiduronate]-4'-O-β-D-glucosiduronate + H2O → luteolin 7-O-β-D-diglucuronide + β-D-glucuronate in the cytosol. luteolin triglucoronide β-glucuronidase, encoded by (EGB07906) or (EGB10339) or (EGB07906 and EGB08787) or (EGB09357).
- luteolin 7-O-β-D-glucuronide + H2O → luteolin + β-D-glucuronate + H+ in the cytosol. luteolin monoglucuronide β-glucuronidase, encoded by (EGB07906) or (EGB10339) or (EGB07906 and EGB08787) or (EGB09357).

gliotoxin biosynthesis
- 3-benzyl-3,6 -bis(cysteinylglycine)- 6-(hydroxymethyl)-diketopiperazine + 2 H2O → 3-benzyl-3,6 -bis(cysteinyl)- 6-(hydroxymethyl)-diketopiperazine + 2 glycine in the cytosol. RXN-15682, encoded by EGB04765.
- 3-benzyl-3,6 -dithio-6-(hydroxymethyl)-diketopiperazine + dioxygen → 3-benzyl-3,6 -disulfide-6-(hydroxymethyl)-diketopiperazine + hydrogen peroxide in the cytosol. FAD-dependent 3-benzyl-3,6 -dithio-6-(hydroxymethyl)-diketopiperazine dithiol oxidase, encoded by (EGB08764) or (EGB09157 and EGB07928) or (EGB08337) or (EGB08337 and EGB03535 and EGB06576 and EGB12663) or (EGB03535 and EGB06576 and EGB12663).

glycerol-3-phosphate to hydrogen peroxide electron transport
- a menaquinone + sn-glycerol 3-phosphate → a menaquinol + glycerone phosphate in the cytosol. RXN-15740, encoded by (EGB05072) or (EGB05953).

nitrate reduction IX (dissimilatory)
- a menaquinone + sn-glycerol 3-phosphate → a menaquinol + glycerone phosphate in the cytosol. RXN-15740, encoded by (EGB05072) or (EGB05953).

starch degradation I
- a linear malto-oligosaccharide + H2O → β-maltose in the cytosol. RXN-15909, encoded by (EGB08734 and EGB12522) or (EGB10824) or (EGB08010).
- maltose + H2O → 2 D-glucopyranose in the cytosol. alpha-D-Glucoside glucohydrolase, encoded by (EGB09311) or (EGB13139).

stigma estolide biosynthesis
- 1-[18-hydroxyoeoyl]-2-[18-hydroxy-lioleoyl]-sn-glycerol 3-phosphate + H2O → 1-[18-hydroxyoeoyl]-2-[18-hydroxy-linoleoyl]-sn-glycerol + phosphate in the cytosol. RXN-16121, encoded by (EGB09946) or (EGB09431) or (EGB04489).

ecdysone and 20-hydroxyecdysone biosynthesis
- cholesterol + dioxygen + NAD(P)H + H+ → 7-dehydrocholesterol + NAD(P)+ + 2 H2O in the cytosol. RXN-16379, encoded by EGB05037.

heparin degradation
- 4-deoxy-2-O-sulfo-β-L-erythro-hex-4-enopyranuronosyl-(1,4)-D-N-sulfoglucosamine 6-O-sulfate + H2O → 4-deoxy-β-L-erythro-hex-4-enopyranuronosyl-(1,4)-D-N-sulfoglucosamine 6-O-sulfate + sulfate + H+ in the cytosol. RXN-16483, encoded by (EGB09270 and EGB09865) or (EGB03202 and EGB04907) or (EGB04468) or (EGB03080).

protein N-glycosylation (Haloferax volcanii)
- ω-saturated C55 dolichol phosphate + GDP-α-D-mannose → β-D-mannosyl-(C55 ω-saturated dolichyl phosphate) + GDP in the cytosol. RXN-16602, encoded by EGB11832.

L-cysteine biosynthesis II (tRNA-dependent)
- an L-cysteinyl-[tRNACys] + H2O → L-cysteine + a tRNACys + H+ in the cytosol. RXN-16637, encoded by (EGB07752) or (EGB03345) or (EGB06997).

geraniol biosynthesis (cytosol)
- geranyl diphosphate + H2O → geranyl monophosphate + phosphate + H+ in the cytosol. RXN-17104, encoded by EGB04445.

quinoxaline-2-carboxylate biosynthesis
- (R)-N-formyl-β-hydroxy-L-kynurenine + H2O → (R)-β-hydroxy-L-kynurenine + formate + H+ in the cytosol. RXN-17150, encoded by EGB07054.

3-hydroxyquinaldate biosynthesis
- (R)-N-formyl-β-hydroxy-L-kynurenine + H2O → (R)-β-hydroxy-L-kynurenine + formate + H+ in the cytosol. RXN-17150, encoded by EGB07054.

chlorophyll a degradation I
- epoxypheophorbide a + H2O → red chlorophyll catabolite in the cytosol. RXN-17253, no gene assigned.

chlorophyll a degradation II
- epoxypheophorbide a + H2O → red chlorophyll catabolite in the cytosol. RXN-17253, no gene assigned.

bacteriochlorophyll b biosynthesis
- bacteriochlorophyllide b + geranylgeranyl diphosphate + H+ → geranylgeranyl bacteriochlorophyllide b + diphosphate in the cytosol. RXN-17480, encoded by EGB05034.

phycocyanobilin biosynthesis
- protoheme + 3 dioxygen + 6 a reduced ferredoxin [iron-sulfur] cluster + 8 H+ → (Z,Z)-biliverdin-IX α + Fe2+ + carbon monoxide + 6 an oxidized ferredoxin [iron-sulfur] cluster + 3 H2O in the cytosol. RXN-17523, encoded by EGB02509 and EGB07352.

phycoviolobilin biosynthesis
- protoheme + 3 dioxygen + 6 a reduced ferredoxin [iron-sulfur] cluster + 8 H+ → (Z,Z)-biliverdin-IX α + Fe2+ + carbon monoxide + 6 an oxidized ferredoxin [iron-sulfur] cluster + 3 H2O in the cytosol. RXN-17523, encoded by EGB02509 and EGB07352.

phytochromobilin biosynthesis
- protoheme + 3 dioxygen + 6 a reduced ferredoxin [iron-sulfur] cluster + 8 H+ → (Z,Z)-biliverdin-IX α + Fe2+ + carbon monoxide + 6 an oxidized ferredoxin [iron-sulfur] cluster + 3 H2O in the cytosol. RXN-17523, encoded by EGB02509 and EGB07352.

phycoerythrobilin biosynthesis II
- protoheme + 3 dioxygen + 6 a reduced ferredoxin [iron-sulfur] cluster + 8 H+ → (Z,Z)-biliverdin-IX α + Fe2+ + carbon monoxide + 6 an oxidized ferredoxin [iron-sulfur] cluster + 3 H2O in the cytosol. RXN-17523, encoded by EGB02509 and EGB07352.

heme degradation II
- protoheme + 3 dioxygen + 6 a reduced ferredoxin [iron-sulfur] cluster + 8 H+ → (Z,Z)-biliverdin-IX α + Fe2+ + carbon monoxide + 6 an oxidized ferredoxin [iron-sulfur] cluster + 3 H2O in the cytosol. RXN-17523, encoded by EGB02509 and EGB07352.

phycoerythrobilin biosynthesis I
- protoheme + 3 dioxygen + 6 a reduced ferredoxin [iron-sulfur] cluster + 8 H+ → (Z,Z)-biliverdin-IX α + Fe2+ + carbon monoxide + 6 an oxidized ferredoxin [iron-sulfur] cluster + 3 H2O in the cytosol. RXN-17523, encoded by EGB02509 and EGB07352.

phycourobilin biosynthesis
- protoheme + 3 dioxygen + 6 a reduced ferredoxin [iron-sulfur] cluster + 8 H+ → (Z,Z)-biliverdin-IX α + Fe2+ + carbon monoxide + 6 an oxidized ferredoxin [iron-sulfur] cluster + 3 H2O in the cytosol. RXN-17523, encoded by EGB02509 and EGB07352.

cholesterol degradation to androstenedione II (cholesterol dehydrogenase)
- (25S)-3-oxocholest-4-en-26-oyl-CoA ⇌ (25R)-3-oxocholest-4-en-26-oyl-CoA in the cytosol. RXN-17645, encoded by EGB05836.

cholesterol degradation to androstenedione III (anaerobic)
- (25S)-3-oxocholest-4-en-26-oyl-CoA ⇌ (25R)-3-oxocholest-4-en-26-oyl-CoA in the cytosol. RXN-17645, encoded by EGB05836.

sulfoquinovose degradation I
- 1-(6-sulfo-α-D-quinovosyl)glycerol + H2O → 6-sulfo-α-D-quinovose + glycerol in the cytosol. RXN-17701, encoded by EGB04493 and EGB09242.

plasmalogen degradation
- a 1-O-(alk-1-enyl)-sn-glycero-3-phosphoethanolamine + H2O → a 1-O-(alk-1-enyl)-sn-3-phosphoglycerol + ethanolamine + H+ in the cytosol. alkylglycerophosphoethanolamine phosphodiesterase, encoded by (EGB04134) or (EGB03726).
- a 1-(1-alkenyl)-sn-glycero-3-phosphocholine + H2O → a 1-O-(alk-1-enyl)-sn-3-phosphoglycerol + choline + H+ in the cytosol. alkylglycerophosphoethanolamine phosphodiesterase, encoded by (EGB04134) or (EGB03726).